S-adenosylmethioninamine biosynthesis in Gracilibacillus dipsosauri

Class: Amine and polyamine biosynthesis. Proteins placed by automatic annotation (unreviewed entries).

Sub-pathway: S-adenosylmethioninamine from S-adenosyl-L-methionine
Step 1 of 1: adenosylmethionine decarboxylase (EC 4.1.1.50). Genes: speH (DLJ74_06930, A0A317KXX7)
  S-adenosyl-L-methionine + H(+) = S-adenosyl 3-(methylsulfanyl)propylamine + CO2 [RHEA:15981]
